GMP biosynthesis in Fusarium zealandicum

Class: Purine metabolism. Proteins placed by automatic annotation (unreviewed entries).

Sub-pathway: GMP from XMP (L-Gln route)
Step 1 of 1: GMP synthase (glutamine-hydrolyzing) (EC 6.3.5.2). Genes: FZEAL_2179 (A0A8H4URU8)
  XMP + L-glutamine + ATP + H2O = GMP + L-glutamate + AMP + diphosphate + 2 H(+) [RHEA:11680]

Not placed at a step:
Other members. Genes: FZEAL_5389 (A0A8H4UKP3)
